# Phytohormone action > signalling peptides > NCRP (non-cysteine-rich-peptide) category > CIF-peptide activity > CIF-precursor polypeptide

Organism: Actinidia chinensis
Source: MapMan bin assignment (PLAZA 5.0)

Genes assigned to this bin (2):
- Actinidia00546
- Actinidia22494

Identifier: 11.10.1.4.2
Parent bin: Phytohormone action > signalling peptides > NCRP (non-cysteine-rich-peptide) category > CIF-peptide activity
